One subsystem of EMBL GEMs Clostridium homopropionicum DSM 5847, a genome-scale metabolic model of Clostridium homopropionicum DSM 5847: 12 reactions and 14 genes.
The model file names no subsystems; reactions are grouped by the subsystem or pathway that their identifiers have in BiGG, VMH, KEGG or MetaCyc, so a group may be only a fragment of its pathway.

- Cys-Gly + H2O -> L-Cysteine + Glycine in the cytosol. Alanyl aminopeptidase (cys-gly) (EC 3.4.13.18), encoded by WP_052220645.1 or WP_052222132.1.
- L-Cysteine + H2O -> Hydrogen sulfide + Ammonium + Pyruvate in the cytosol. Cysteine Desulfhydrase (EC 4.4.1.8), encoded by WP_052220580.1.
- O-Acetyl-L-serine + Hydrogen sulfide -> Acetate + L-Cysteine + H+ in the cytosol. Cysteine synthase (EC 2.5.1.65), encoded by WP_052221242.1 or WP_052222746.1.
- L-Cysteine -> L-Alanine + Sulfur in the cytosol. Cysteine desulfurase, encoded by WP_052220645.1.
- 2-Oxoglutarate + L-Cysteine <-> L-Glutamate + Mercaptopyruvate in the cytosol. Cysteine transaminase (EC 2.6.1.3), encoded by WP_052222811.1.
- ATP + GTP + H2O + Sulfate -> Adenosine 5'-phosphosulfate + GDP + Phosphate + Diphosphate in the cytosol. Sulfate adenyltransferase (EC 2.7.7.4), encoded by WP_052221526.1 or (WP_052220435.1 and WP_074782747.1).
- Adenosine 5'-phosphosulfate + ATP -> ADP + H+ + 3'-Phosphoadenylyl sulfate in the cytosol. Adenylyl-sulfate kinase (EC 2.7.1.25), encoded by WP_052220311.1 or WP_052220322.1.
- 3'-Phosphoadenylyl sulfate + Reduced thioredoxin -> 2 H+ + Adenosine 3',5'-bisphosphate + Sulfite + Oxidized thioredoxin in the cytosol. Phosphoadenylyl-sulfate reductase (thioredoxin) (EC 1.8.4.8), encoded by WP_052222395.1.
- H2O + Adenosine 3',5'-bisphosphate -> AMP + Phosphate in the cytosol. 3',5'-bisphosphate nucleotidase (EC 3.1.3.7), no gene assigned.
- 5 H+ + 3 NADPH + Sulfite -> 3 H2O + Hydrogen sulfide + 3 NADP+ in the cytosol. Sulfite reductase  NADPH2 (EC 1.8.1.2), no gene assigned.
- Acetyl-CoA + L-Serine <-> O-Acetyl-L-serine + CoA in the cytosol. Serine O-acetyltransferase (EC 2.3.1.30), encoded by WP_052220486.1.
- O-Acetyl-L-serine + Thiosulfate -> Acetate + S-Sulfo-L-cysteine in the cytosol. O-acetyl-L-serine sulfhydrylase (EC 2.5.1.47), encoded by WP_052220194.1.

Subsystem: Cysteine Metabolism